Phosphatidylethanolamine biosynthesis in Xenorhabdus kozodoii

Class: Phospholipid metabolism. Proteins placed by automatic annotation (unreviewed entries).

Sub-pathway: phosphatidylethanolamine from CDP-diacylglycerol
Step 2 of 2: phosphatidylserine decarboxylase (EC 4.1.1.65). Genes: psd (Xkoz_00397, A0A2D0LGN5)
  a 1,2-diacyl-sn-glycero-3-phospho-L-serine + H(+) = a 1,2-diacyl-sn-glycero-3-phosphoethanolamine + CO2 [RHEA:20828]
